L-arginine degradation via AST pathway in Hahella chejuensis KCTC 2396

Class: Amino-acid degradation. Proteins placed by automatic annotation (unreviewed entries).

Sub-pathway: L-glutamate and succinate from L-arginine
Step 5 of 5: succinylglutamate desuccinylase (EC 3.5.1.96). Genes: astE (HCH_05217, Q2SBT1)
  N-succinyl-L-glutamate + H2O = L-glutamate + succinate [RHEA:15169]
